1,4-dihydroxy-2-naphthoate biosynthesis in Flavobacterium bomense

Class: Quinol/quinone metabolism. Proteins placed by automatic annotation (unreviewed entries).

Sub-pathway: 1,4-dihydroxy-2-naphthoate from chorismate
Step 2 of 7: 2-succinyl-5-enolpyruvyl-6-hydroxy-3-cyclohexene-1-carboxylic-acid synthase (EC 2.2.1.9). Genes: menD (EKL98_08205, A0A432CMR2)
  isochorismate + 2-oxoglutarate + H(+) = 5-enolpyruvoyl-6-hydroxy-2-succinyl-cyclohex-3-ene-1-carboxylate + CO2 [RHEA:25593]
Step 6 of 7: 1,4-dihydroxy-2-naphthoyl-CoA synthase (EC 4.1.3.36). Genes: menB (EKL98_09840, A0A432CLJ8)
  2-succinylbenzoyl-CoA + H(+) = 1,4-dihydroxy-2-naphthoyl-CoA + H2O [RHEA:26562]
